MapMan bin: Lipid metabolism > glycerolipid biosynthesis > betaine lipid > betaine lipid synthase
Species: Marchantia polymorpha
Database: MapMan bin assignment (PLAZA 5.0)
Identifier: 5.2.9.1
Parent bin: Lipid metabolism > glycerolipid biosynthesis > betaine lipid

Genes assigned to this bin (2):
- Mapoly0023s0088
- Mapoly0176s0014
